Organism: Calothrix parasitica NIES-267. Proteins placed by automatic annotation (unreviewed entries).

Sub-pathway: L-leucine from 3-methyl-2-oxobutanoate
Step 1 of 4: 2-isopropylmalate synthase (EC 2.3.3.13). Genes: leuA (NIES267_67430, A0A1Z4M142)
  3-methyl-2-oxobutanoate + acetyl-CoA + H2O = (2S)-2-isopropylmalate + CoA + H(+) [RHEA:21524]
Step 2 of 4: 3-isopropylmalate dehydratase (EC 4.2.1.33). Genes: NIES267_08950 (A0A1Z4LJQ2), leuC (NIES267_08940, A0A1Z4LJZ3)
  (2R,3S)-3-isopropylmalate = (2S)-2-isopropylmalate [RHEA:32287]
Step 3 of 4: 3-isopropylmalate dehydrogenase (EC 1.1.1.85). Genes: leuB (NIES267_59840, A0A1Z4LZ20)
  (2R,3S)-3-isopropylmalate + NAD(+) = 4-methyl-2-oxopentanoate + CO2 + NADH [RHEA:32271]

Pathway: L-leucine biosynthesis (amino-acid biosynthesis) in Calothrix parasitica NIES-267.
